Organism: Musa acuminata
Source: MapMan bin assignment (PLAZA 5.0)

Genes assigned to this bin (4):
Ma01_g18710, Ma03_g05330, Ma08_g05810, Ma09_g13550

MapMan bin: Chromatin organisation > DNA methylation > cytosine methylation reader activities > methylation reader (MBD1-4/12)
Identifier: 12.5.4.1
Parent bin: Chromatin organisation > DNA methylation > cytosine methylation reader activities
